# RNA processing > organelle machinery > RNA modification > C-to-U RNA editing > PPR-type RNA editing factor activities > RNA editing factor (MEF10)

Organism: Miscanthus sinensis
Source: MapMan bin assignment (PLAZA 5.0)

Genes assigned to this bin (1):
- Misin05G312400

Identifier: 16.11.3.3.4.8
Parent bin: RNA processing > organelle machinery > RNA modification > C-to-U RNA editing > PPR-type RNA editing factor activities
